Organism: Sphingomonas melonis TY. Proteins placed by automatic annotation (unreviewed entries).

Member: D-alanine--D-alanine ligase (EC 6.3.2.4). Genes: ddl (AVM11_13050, A0A175Y6X7)
  2 D-alanine + ATP = D-alanyl-D-alanine + ADP + phosphate + H(+) [RHEA:11224]
Member: UDP-N-acetylmuramate dehydrogenase (EC 1.3.1.98). Genes: murB (AVM11_13045, A0A175Y7P2)
  UDP-N-acetyl-alpha-D-muramate + NADP(+) = UDP-N-acetyl-3-O-(1-carboxyvinyl)-alpha-D-glucosamine + NADPH + H(+) [RHEA:12248]
Member: glutamate racemase (EC 5.1.1.3). Genes: murI (AVM11_11105, A0A175XYZ2)
  L-glutamate = D-glutamate [RHEA:12813]
Member: UDP-N-acetylmuramoyl-L-alanine--D-glutamate ligase (EC 6.3.2.9). Genes: murD (AVM11_13020, A0A175Y6B7)
  UDP-N-acetyl-alpha-D-muramoyl-L-alanine + D-glutamate + ATP = UDP-N-acetyl-alpha-D-muramoyl-L-alanyl-D-glutamate + ADP + phosphate + H(+) [RHEA:16429]
Member: UDP-N-acetylglucosamine 1-carboxyvinyltransferase (EC 2.5.1.7). Genes: murA (AVM11_04655, A0A175Y4G9)
  phosphoenolpyruvate + UDP-N-acetyl-alpha-D-glucosamine = UDP-N-acetyl-3-O-(1-carboxyvinyl)-alpha-D-glucosamine + phosphate [RHEA:18681]
Member: UDP-N-acetylmuramate--L-alanine ligase (EC 6.3.2.8). Genes: murC (AVM11_13035, A0A175Y647)
  UDP-N-acetyl-alpha-D-muramate + L-alanine + ATP = UDP-N-acetyl-alpha-D-muramoyl-L-alanine + ADP + phosphate + H(+) [RHEA:23372]
Member: UDP-N-acetylmuramoyl-L-alanyl-D-glutamate--2,6-diaminopimelate ligase (EC 6.3.2.13). Genes: murE (AVM11_13005, A0A175Y7T3)
  UDP-N-acetyl-alpha-D-muramoyl-L-alanyl-D-glutamate + meso-2,6-diaminopimelate + ATP = UDP-N-acetyl-alpha-D-muramoyl-L-alanyl-gamma-D-glutamyl-meso-2,6-diaminopimelate + ADP + phosphate + H(+) [RHEA:23676]
Member: peptidoglycan glycosyltransferase (EC 2.4.99.28). Genes: mrdB (AVM11_01370, A0A154NB41), AVM11_07860 (A0A175Y1A2), mtgA (AVM11_06125, A0A175Y217), AVM11_03820 (A0A175Y3S5), AVM11_03280 (A0A175Y5S1), AVM11_04365 (A0A175Y686)
  [GlcNAc-(1->4)-Mur2Ac(oyl-L-Ala-gamma-D-Glu-L-Lys-D-Ala-D-Ala)](n)-di-trans,octa-cis-undecaprenyl diphosphate + beta-D-GlcNAc-(1->4)-Mur2Ac(oyl-L-Ala-gamma-D-Glu-L-Lys-D-Ala-D-Ala)-di-trans,octa-cis-undecaprenyl diphosphate = [GlcNAc-(1->4)-Mur2Ac(oyl-L-Ala-gamma-D-Glu-L-Lys-D-Ala-D-Ala)](n+1)-di-trans,octa-cis-undecaprenyl diphosphate + di-trans,octa-cis-undecaprenyl diphosphate + H(+) [RHEA:23708]
Member: UDP-N-acetylmuramoyl-tripeptide--D-alanyl-D-alanine ligase (EC 6.3.2.10). Genes: murF (AVM11_13010, A0A175Y8M2)
  D-alanyl-D-alanine + UDP-N-acetyl-alpha-D-muramoyl-L-alanyl-gamma-D-glutamyl-meso-2,6-diaminopimelate + ATP = UDP-N-acetyl-alpha-D-muramoyl-L-alanyl-gamma-D-glutamyl-meso-2,6-diaminopimeloyl-D-alanyl-D-alanine + ADP + phosphate + H(+) [RHEA:28374]
Member: phospho-N-acetylmuramoyl-pentapeptide-transferase (EC 2.7.8.13). Genes: mraY (AVM11_13015, A0A175Y6U6)
  UDP-N-acetyl-alpha-D-muramoyl-L-alanyl-gamma-D-glutamyl-meso-2,6-diaminopimeloyl-D-alanyl-D-alanine + di-trans,octa-cis-undecaprenyl phosphate = di-trans,octa-cis-undecaprenyl diphospho-N-acetyl-alpha-D-muramoyl-L-alanyl-D-glutamyl-meso-2,6-diaminopimeloyl-D-alanyl-D-alanine + UMP [RHEA:28386]
Member: undecaprenyldiphospho-muramoylpentapeptide beta-N-acetylglucosaminyltransferase (EC 2.4.1.227). Genes: murG (AVM11_13030, A0A175Y6Q6)
  di-trans,octa-cis-undecaprenyl diphospho-N-acetyl-alpha-D-muramoyl-L-alanyl-D-glutamyl-meso-2,6-diaminopimeloyl-D-alanyl-D-alanine + UDP-N-acetyl-alpha-D-glucosamine = di-trans,octa-cis-undecaprenyl diphospho-[N-acetyl-alpha-D-glucosaminyl-(1->4)]-N-acetyl-alpha-D-muramoyl-L-alanyl-D-glutamyl-meso-2,6-diaminopimeloyl-D-alanyl-D-alanine + UDP + H(+) [RHEA:31227]
Other members. Genes: AVM11_00665 (A0A154NAE7), AVM11_02475 (A0A154NC18), AVM11_11405 (A0A175XZ91), AVM11_07575 (A0A175Y0P7), murJ (AVM11_07060, A0A175Y381), AVM11_12860 (A0A175Y6R7)

Pathway: peptidoglycan biosynthesis (cell wall biogenesis) in Sphingomonas melonis TY.
